# RNA processing > organelle machinery > RNA modification > C-to-U RNA editing > PPR-type RNA editing factor activities > RNA editing factor (MEF8-group)

Organism: Glycine max
Source: MapMan bin assignment (MapMan store resource 533)

Genes assigned to this bin (2):
- LOC100781261 (pentatricopeptide repeat-containing protein At4g32450, mitochondrial)
- LOC100799560 (pentatricopeptide repeat-containing protein At4g32450, mitochondrial)

Identifier: 16.6.2.2.4.6
Parent bin: RNA processing > organelle machinery > RNA modification > C-to-U RNA editing > PPR-type RNA editing factor activities
